Organism: Ferrovum myxofaciens. Proteins placed by automatic annotation (unreviewed entries).

Sub-pathway: (S)-tetrahydrodipicolinate from L-aspartate
Step 1 of 4: aspartate kinase (EC 2.7.2.4). Genes: lysC (FEMY_20590, A0A149VW18)
  L-aspartate + ATP = 4-phospho-L-aspartate + ADP [RHEA:23776]
Step 2 of 4: aspartate-semialdehyde dehydrogenase (EC 1.2.1.11). Genes: asd (FEMY_04160, A0A859ACW4)
  L-aspartate 4-semialdehyde + phosphate + NADP(+) = 4-phospho-L-aspartate + NADPH + H(+) [RHEA:24284]
Step 3 of 4: 4-hydroxy-tetrahydrodipicolinate synthase (EC 4.3.3.7). Genes: dapA (FEMY_16460, A0A149VXD2)
  L-aspartate 4-semialdehyde + pyruvate = (2S,4S)-4-hydroxy-2,3,4,5-tetrahydrodipicolinate + H2O + H(+) [RHEA:34171]
Step 4 of 4: 4-hydroxy-tetrahydrodipicolinate reductase (EC 1.17.1.8). Genes: dapB (FEMY_00960, A0A859AAJ3)
  (S)-2,3,4,5-tetrahydrodipicolinate + NADP(+) + H2O = (2S,4S)-4-hydroxy-2,3,4,5-tetrahydrodipicolinate + NADPH + H(+) [RHEA:35331]
  (S)-2,3,4,5-tetrahydrodipicolinate + NAD(+) + H2O = (2S,4S)-4-hydroxy-2,3,4,5-tetrahydrodipicolinate + NADH + H(+) [RHEA:35323]

Sub-pathway: LL-2,6-diaminopimelate from (S)-tetrahydrodipicolinate (succinylase route)
Step 1 of 3: 2,3,4,5-tetrahydropyridine-2,6-dicarboxylate N-succinyltransferase (EC 2.3.1.117). Genes: dapD (FEMY_09910, A0A859A8J8)
  (S)-2,3,4,5-tetrahydrodipicolinate + succinyl-CoA + H2O = (S)-2-succinylamino-6-oxoheptanedioate + CoA [RHEA:17325]
Step 3 of 3: succinyl-diaminopimelate desuccinylase (EC 3.5.1.18). Genes: dapE (FEMY_09920, A0A859ABJ3)
  N-succinyl-(2S,6S)-2,6-diaminopimelate + H2O = (2S,6S)-2,6-diaminopimelate + succinate [RHEA:22608]

Sub-pathway: DL-2,6-diaminopimelate from LL-2,6-diaminopimelate
Step 1 of 1: diaminopimelate epimerase (EC 5.1.1.7). Genes: dapF (FEMY_17920, A0A149VWS0)
  (2S,6S)-2,6-diaminopimelate = meso-2,6-diaminopimelate [RHEA:15393]

Sub-pathway: L-lysine from DL-2,6-diaminopimelate
Step 1 of 1: diaminopimelate decarboxylase (EC 4.1.1.20). Genes: lysA (FEMY_05980, A0A149W0Z2)
  meso-2,6-diaminopimelate + H(+) = L-lysine + CO2 [RHEA:15101]

Pathway: L-lysine biosynthesis via DAP pathway (amino-acid biosynthesis) in Ferrovum myxofaciens.
